Organism: Nitrospina gracilis 3/211. Proteins placed by automatic annotation (unreviewed entries).

Sub-pathway: D-ribulose 5-phosphate from D-glucose 6-phosphate (oxidative stage)
Step 1 of 3: glucose-6-phosphate dehydrogenase (NADP(+)) (EC 1.1.1.49); glucose-6-phosphate dehydrogenase [NAD(P)(+)] (EC 1.1.1.363). Genes: zwf (NITGR_20002, M1Z9U8)
  D-glucose 6-phosphate + NADP(+) = 6-phospho-D-glucono-1,5-lactone + NADPH + H(+) [RHEA:15841]

Pathway: pentose phosphate pathway (carbohydrate degradation) in Nitrospina gracilis 3/211.
